Organism: Glomus cerebriforme. Proteins placed by automatic annotation (unreviewed entries).

Member: glutamate synthase (NADH) (EC 1.4.1.14). Genes: C1645_816260 (A0A397TC33)
  2 L-glutamate + NAD(+) = L-glutamine + 2-oxoglutarate + NADH + H(+) [RHEA:13753]

Pathway: nitrogen metabolism (energy metabolism) in Glomus cerebriforme.
